indole-3-acetate inactivation VIII

Organism: Citrullus lanatus subsp. vulgaris cv. Charleston Gray
Source: WatermelonCyc enzyme list, placed on PMN pathways by enzyme name (computationally predicted pathway/genome database)

Reactions in order:
1. (indol-3-yl)acetate + L-phenylalanine + ATP => H+ + indole-3-acetyl-phenylalanine + AMP + diphosphate (EC 6.3; RXN-9084)
   enzyme: indole-3-acetyl-phenylalanine synthetase, encoded by CLCG07G012040, CLCG01G017180, CLCG01G017190, CLCG05G010400, CLCG05G015030, CLCG10G006070
2. (indol-3-yl)acetate + L-valine + ATP => H+ + indole-3-acetyl-valine + AMP + diphosphate (EC 6.3; RXN-9083)
   enzyme: indole-3-acetyl-valine synthetase, encoded by CLCG01G017180, CLCG01G017190, CLCG05G010400, CLCG05G015030, CLCG10G006070
3. (indol-3-yl)acetate + L-glutamine + ATP => H+ + indole-3-acetyl-glutamine + AMP + diphosphate (EC 6.3; RXN-2948)
   enzyme: indole-3-acetyl-glutamine synthetase, encoded by CLCG07G012040, CLCG05G015030, CLCG10G006070
   follows step 1
4. (indol-3-yl)acetate + L-glutamate + ATP => H+ + indole-3-acetyl-glutamate + AMP + diphosphate (EC 6.3; RXN-2947)
   enzyme: indole-3-acetyl-glutamate synthetase, encoded by CLCG07G012040, CLCG01G017180, CLCG01G017190, CLCG05G010400, CLCG05G015030, CLCG10G006070
   follows step 1, 2
5. (indol-3-yl)acetate + L-aspartate + ATP => H+ + indole-3-acetyl-L-aspartate + AMP + diphosphate (EC 6.3; RXN-2946)
   enzyme: indole-3-acetyl-aspartate synthetase, encoded by CLCG07G012040, CLCG01G017180, CLCG01G017190, CLCG05G010400, CLCG05G015030, CLCG10G006070
   follows step 1, 2, 3
6. (indol-3-yl)acetate + L-alanine + ATP => H+ + indole-3-acetyl-L-alanine + AMP + diphosphate (EC 6.3; RXN-2944)
   enzyme: indole-3-acetyl-alanine synthetase, encoded by CLCG07G012040, CLCG05G015030, CLCG10G006070
   follows step 1, 2, 3, 4
7. (indol-3-yl)acetate + L-leucine + ATP => H+ + indole-3-acetyl-L-leucine + diphosphate + AMP (EC 6.3; RXN-2945)
   no enzyme is linked to this step in the database
   follows step 1, 2, 3, 4, 5

Genes (6): CLCG07G012040, CLCG01G017180, CLCG01G017190, CLCG05G010400, CLCG05G015030, CLCG10G006070

Identifier: PWY-6219
Synonyms: IAA-amino acid conjugate biosynthesis; indole-3-acetyl-amino acid conjugate biosynthesis; IAA-amide conjugate biosynthesis
Pathway class: Indole-3-acetate Inactivation
Evidence in the reference record: experimental
References: PMID 15659623

Summary (from the reference record of this pathway):
Indole-3-acetic acid (IAA), a prevalent form of auxin, is an important phytohormone that affects many aspects of plant development throughout the whole plant life cycle. IAA also plays a crucial role in allowing plants to respond to the biotic and abiotic stimuli they encounter [PMID 15749753]. IAA is subject to a number of biochemical modifications that regulate its activity and allow plants to fine tune their levels of active auxin [PMID 15749753]. IAA can be conjugated to a number of amino acids through the activity of enzymes with structural similarity to the firefly luciferase family of adenylate forming enzymes [PMID 15659623]. Some of these amino acid modifications can be reversed through the activity of amido hydrolases [PMID 7792259, 10072397], suggesting that some compounds, such as IAA-alanine and IAA-leucine, are storage forms of auxin that can be metabolized to contribute to the pool of free auxin [PMID 15659623]. Other IAA-amino acid conjugates, such as IAA-aspartate, are targeted for further breakdown ([PMID 9733548] (see indole-3-acetate degradation IV) and act as intermediates in IAA catabolic pathways. Given the importance of auxin homeostatic maintenance, the transcripts encoding several IAA-amido synthetases are up-regulated in response to applications of free auxin (rev in [PMID 15659623]). Together with an array of other IAA-based modification pathways (see superpathway of indole-3-acetate conjugate biosynthesis), IAA-amino acid conjugation appears to play a vital role in regulating the active levels of a potent phytohormone.
